Folate polyglutamylation I

Organism: Prunus avium
Source: Plant Reactome R-PAV-1119617; GO: tetrahydrofolylpolyglutamate biosynthetic process (GO:0046901)

Inferred computationally, by protein orthology, from the curated rice pathway; names of forms and residue numbers follow that pathway's proteins.

Parent pathway: Cofactor biosyntheses

Steps, following the curated links (steps without a link are placed after those that make their inputs):

Reaction 1: Glycine hydroxymethyltransferase II
5,10-methylene-THF + Gly + H2O → L-Ser + THF
Compartment: cytosol
Where:
  5,10-methylene-THF = (6R)-5,10-methylenetetrahydrofolic acid
  Gly = glycine zwitterion
  L-Ser = L-serine zwitterion
  THF = (6S)-5,6,7,8-tetrahydrofolate(2-)
Follows, from another pathway: dihydrofolate reductase (in Tetrahydrofolate biosynthesis I)

Reaction 2: Formate--tetrahydrofolate ligase
THF + ATP + HCOOH → ADP + Pi + 10-formyl-THF
Compartment: cytosol
Enzyme or catalyst: Pav_sc0000909.1_g250.1.mk, formate-tetrahydrofolate ligase activity (EC 6.3.4.3)
Where:
  HCOOH = formate
  10-formyl-THF = 10-formyltetrahydrofolate(2-)
Follows, from another pathway: Glycine hydroxymethyltransferase (in Glycine biosynthesis I)
Followed by: step 3

Reaction 3: an N10-formyl-tetrahydrofolate+L-glutamate+ATP->an N10-formyl-tetrahydrofolate+ADP+phosphate
an N10-formyl-tetrahydrofolate + L-Glu + ATP → an N10-formyl-tetrahydrofolate + ADP + Pi
Compartment: cytosol
Enzyme or catalyst: tetrahydrofolate synthase, tetrahydrofolylpolyglutamate synthase activity (EC 6.3.2.17)
Where:
  L-Glu = L-glutamate(1-)
  tetrahydrofolate synthase = any of DFB, Pav_sc0000886.1_g080.1.mk

Reaction 4: folylpolyglutamate synthetase
ATP + a tetrahydrofolate polyglutamate + L-Glu → ADP + Pi + a tetrahydrofolate polyglutamate
Compartment: cytosol
Enzyme or catalyst: tetrahydrofolate synthase, tetrahydrofolylpolyglutamate synthase activity (EC 6.3.2.17)
Follows, from another pathway: Glycine hydroxymethyltransferase (in Glycine biosynthesis I); dihydrofolate reductase (in Tetrahydrofolate biosynthesis I)

Reaction 5: a 5,10-methylene-tetrahydrofolate+L-glutamate+ATP->a 5,10-methylene-tetrahydrofolate+phosphate+ADP
5,10-methylenetetrahydrofolate(2-) + L-Glu + ATP → 5,10-methylenetetrahydrofolate(2-) + Pi + ADP
Compartment: cytosol
Enzyme or catalyst: tetrahydrofolate synthase, tetrahydrofolylpolyglutamate synthase activity (EC 6.3.2.17)
Where:
  5,10-methylenetetrahydrofolate(2-) = (6R)-5,10-methylenetetrahydrofolate(2-)
Follows, from another pathway: Glycine hydroxymethyltransferase (in Glycine biosynthesis I)

Members (3): DFB, Pav_sc0000886.1_g080.1.mk, Pav_sc0000909.1_g250.1.mk